Organism: Pyrus bretschneideri
Source: PlantRegMap
Method: promoter scan with the factor's binding motif, no further support

Genes with the motif in their promoter (264):
Pbr000017.1, Pbr000018.1, Pbr000083.2, Pbr000208.1, Pbr000214.1, Pbr000284.1, Pbr000299.1, Pbr000358.1, Pbr000520.1, Pbr000539.1, Pbr000865.1, Pbr001274.1, Pbr001675.1, Pbr001866.1, Pbr001883.1, Pbr002022.1, Pbr002533.1, Pbr002622.1, Pbr003072.1, Pbr003178.1, Pbr003809.1, Pbr003889.1, Pbr004165.1, Pbr004166.1, Pbr004525.2,
Pbr004703.1, Pbr004891.1, Pbr004955.1, Pbr004985.1, Pbr005005.1, Pbr005118.1, Pbr005135.1, Pbr005767.1, Pbr005827.1, Pbr005840.1, Pbr005931.1, Pbr006007.1, Pbr006059.2, Pbr006145.1, Pbr006208.1, Pbr006233.1, Pbr006266.1, Pbr006383.1, Pbr006393.1, Pbr006458.1, Pbr006462.1, Pbr006463.1, Pbr006471.1, Pbr006472.1, Pbr006673.1,
Pbr006707.1, Pbr006878.1, Pbr007170.1, Pbr007752.1, Pbr007875.1, Pbr008291.1, Pbr008326.1, Pbr008351.1, Pbr008588.1, Pbr008602.1, Pbr008629.1, Pbr008635.1, Pbr009061.1, Pbr009133.2, Pbr009433.1, Pbr009485.1, Pbr009491.1, Pbr009492.1, Pbr009646.1, Pbr009670.1, Pbr009745.1, Pbr010209.1, Pbr010426.1, Pbr010428.1, Pbr010647.1,
Pbr011201.1, Pbr011336.1, Pbr011358.1, Pbr011408.1, Pbr011468.1, Pbr011516.1, Pbr011602.1, Pbr011842.2, Pbr012125.1, Pbr012198.1, Pbr012255.1, Pbr012267.1, Pbr012436.1, Pbr012437.1, Pbr012637.1, Pbr013309.1, Pbr013461.1, Pbr013463.1, Pbr013466.3, Pbr013491.1, Pbr013537.1, Pbr013721.1, Pbr013992.1, Pbr014071.1, Pbr014145.1,
Pbr014429.1, Pbr014438.1, Pbr014453.1, Pbr014969.1, Pbr015143.1, Pbr015297.1, Pbr015406.1, Pbr015499.1, Pbr015508.1, Pbr015637.2, Pbr015649.1, Pbr015706.1, Pbr015993.1, Pbr016223.1, Pbr016396.1, Pbr016460.1, Pbr016828.1, Pbr016842.1, Pbr016957.1, Pbr016958.1, Pbr017083.1, Pbr017576.1, Pbr017617.1, Pbr017989.1, Pbr018015.1,
Pbr018375.1, Pbr018422.1, Pbr018647.1, Pbr018652.1, Pbr018674.1, Pbr019250.1, Pbr019528.1, Pbr019642.1, Pbr019669.1, Pbr019712.2, Pbr020007.1, Pbr020104.1, Pbr020145.1, Pbr020357.1, Pbr020842.1, Pbr021059.1, Pbr021274.1, Pbr021377.1, Pbr021400.1, Pbr021507.1, Pbr021652.2, Pbr021689.1, Pbr021729.1, Pbr021832.2, Pbr021889.1,
Pbr021940.1, Pbr022251.1, Pbr022346.1, Pbr022473.1, Pbr022498.1, Pbr022530.1, Pbr023506.1, Pbr023786.1, Pbr024466.1, Pbr024563.1, Pbr024859.1, Pbr025260.1, Pbr025355.1, Pbr025862.1, Pbr026052.1, Pbr026444.2, Pbr026453.1, Pbr026977.1, Pbr027127.1, Pbr027194.1, Pbr027207.1, Pbr027402.1, Pbr027637.1, Pbr027676.1, Pbr027691.1,
Pbr027731.1, Pbr027818.1, Pbr027931.1, Pbr027939.1, Pbr028191.1, Pbr028231.1, Pbr028274.1, Pbr028474.1, Pbr028707.1, Pbr029594.2, Pbr029625.1, Pbr029757.1, Pbr029980.1, Pbr030006.1, Pbr030350.1, Pbr030504.1, Pbr030616.1, Pbr030646.2, Pbr031287.1, Pbr031551.1, Pbr031783.1, Pbr032169.1, Pbr032197.1, Pbr032577.1, Pbr032817.1,
Pbr032961.1, Pbr033132.1, Pbr033474.1, Pbr033921.1, Pbr033933.1, Pbr033949.1, Pbr034424.1, Pbr034789.1, Pbr035019.2, Pbr035111.1, Pbr035143.1, Pbr035284.1, Pbr035505.1, Pbr035694.1, Pbr035838.1, Pbr035845.1, Pbr035911.2, Pbr036163.1, Pbr036271.3, Pbr036464.1, Pbr036624.1, Pbr036735.1, Pbr036930.1, Pbr037491.1, Pbr037623.1,
Pbr037830.1, Pbr037835.1, Pbr037934.1, Pbr037937.1, Pbr038268.1, Pbr038321.1, Pbr038415.1, Pbr038451.1, Pbr038791.1, Pbr038816.1, Pbr039047.1, Pbr039115.1, Pbr039116.1, Pbr039224.1, Pbr039261.1, Pbr039341.1, Pbr039740.1, Pbr040023.1, Pbr040089.1, Pbr040348.1, Pbr040921.1, Pbr040922.1, Pbr041081.1, Pbr041191.1, Pbr041256.2,
Pbr041500.3, Pbr041562.1, Pbr041696.1, Pbr041879.1, Pbr042252.1, Pbr042484.1, Pbr042656.1, Pbr042657.1, Pbr042682.1, Pbr042748.1, Pbr042778.1, Pbr042872.1, Pbr042881.1, Pbr042885.1

Regulon: Pbr009229.1 targets
